Clusters of the STRING functional association network
Organism: Equus caballus
Each line gives the genes, then the name.

PLEKHM3, WFIKKN2, TANGO6, YDJC, SAAL1 -> Mixed, incl. Tryptophan 5-monooxygenase activity, and WFIKKN1/2, immunoglobulin-like domain 3
IQCF5, FUT11, SERPINI1, F7AQP3_HORSE, LRRCC1, TMEM89, HROB, C5H1orf56, SLC9C1, FAM178B -> Mixed, incl. FAM178 family, and Neuronal stem cell division
IQCF5, SERPINI1, LRRCC1, TMEM89, C5H1orf56 -> Mixed, incl. Positive regulation of flagellated sperm motility involved in capacitation, and Secretory granule lumen
F6TWR4_HORSE, AURKB, CDCA8, TPX2, INCENP, AURKA -> Chromosome passenger complex
UNC5CL, OR6K6, LOC100066894, ENKD1, HAP1, PLXDC1, CES5A, F7BHW7_HORSE, DRD1, POLM, LRRN3, F7DVC9_HORSE, LOC100066370, F7B576_HORSE, LY6G6E, LY6G6D, LOC100066399, SLAIN1, F7CV26_HORSE, ENSECAP00000023293, DDR1, ENSECAP00000024438, ENSECAP00000024567, CALY, RNF175, ENSECAP00000026190, EXD3, LOC100058417, ENSECAP00000028212, ENSECAP00000030233, ENSECAP00000030339, DBF4B, ENSECAP00000031841, ENSECAP00000033491, ENSECAP00000034240, ENSECAP00000034729, ENSECAP00000034964, ENSECAP00000035252, ENSECAP00000035365, ENSECAP00000038948, ENSECAP00000039193, ENSECAP00000039361, LY6G6C, ENSECAP00000039655, ENSECAP00000041905, ENSECAP00000042495, ENSECAP00000042572, ENSECAP00000042596, ENSECAP00000043213, ENSECAP00000043228, ENSECAP00000044308, ENSECAP00000045806, ENSECAP00000045996, SPINK14, ENSECAP00000048902, ENSECAP00000048939, ENSECAP00000051691, ENSECAP00000053690, ENSECAP00000053802, LCNL1 -> Base-excision repair, and Lymphocyte antigen 6 complex locus protein G6c
RPS11, F7C9N2_HORSE, RPL26L1, F6UXQ3_HORSE, F6XNY6_HORSE, RPS16, LOC100630793, F6ZKQ8_HORSE, F6ZF09_HORSE, RPS10, F7BVE8_HORSE, RPS3A, RPS19, RPS4X, RPS29, RPS20, RPS3, RPS13, RPS8, RPS18, RPS5, RPS28, RPS15A, LOC100050506, RPS9, RPS25, FAU, RPS26, RPS14, RPS17, LOC111771821, ENSECAP00000026814, RPS12, RPS27, ENSECAP00000028015, ENSECAP00000028958, ENSECAP00000029452, ENSECAP00000031221, ENSECAP00000031990, ENSECAP00000032066, ENSECAP00000033963, ENSECAP00000037174, ENSECAP00000038315, RPS7, ENSECAP00000038629, ENSECAP00000039190, RPS21, ENSECAP00000044074, LOC100629856, ENSECAP00000046108, ENSECAP00000051121, RPS15, RPS24, RPS2 -> Cytosolic small ribosomal subunit, and Ribosomal protein S17e
UNC5CL, OR6K6, LOC100066894, ENKD1, HAP1, PLXDC1, CES5A, F7BHW7_HORSE, DRD1, POLM, LRRN3, F7DVC9_HORSE, LOC100066370, F7B576_HORSE, LY6G6E, LY6G6D, LOC100066399, SLAIN1, ENSECAP00000023293, DDR1, ENSECAP00000024438, ENSECAP00000024567, CALY, RNF175, ENSECAP00000026190, EXD3, LOC100058417, ENSECAP00000028212, ENSECAP00000030233, ENSECAP00000030339, DBF4B, ENSECAP00000031841, ENSECAP00000033491, ENSECAP00000034240, ENSECAP00000034729, ENSECAP00000034964, ENSECAP00000035252, ENSECAP00000035365, ENSECAP00000039361, LY6G6C, ENSECAP00000039655, ENSECAP00000041905, ENSECAP00000042495, ENSECAP00000042572, ENSECAP00000042596, ENSECAP00000043213, ENSECAP00000043228, ENSECAP00000044308, ENSECAP00000045806, SPINK14, ENSECAP00000048902, ENSECAP00000051691, ENSECAP00000053690, ENSECAP00000053802, LCNL1 -> Mixed, incl. Base-excision repair, and Lymphocyte antigen 6 complex locus protein G6c
UNC5CL, OR6K6, LOC100066894, ENKD1, HAP1, PLXDC1, CES5A, F7BHW7_HORSE, DRD1, POLM, LRRN3, F7DVC9_HORSE, LOC100066370, F7B576_HORSE, LY6G6E, LY6G6D, LOC100066399, SLAIN1, ENSECAP00000023293, DDR1, ENSECAP00000024438, ENSECAP00000024567, CALY, RNF175, ENSECAP00000026190, EXD3, LOC100058417, ENSECAP00000028212, ENSECAP00000030233, ENSECAP00000030339, DBF4B, ENSECAP00000031841, ENSECAP00000033491, ENSECAP00000034240, ENSECAP00000034964, ENSECAP00000035252, ENSECAP00000035365, ENSECAP00000039361, LY6G6C, ENSECAP00000039655, ENSECAP00000041905, ENSECAP00000042572, ENSECAP00000042596, ENSECAP00000043213, ENSECAP00000043228, ENSECAP00000044308, SPINK14, ENSECAP00000051691, ENSECAP00000053690, LCNL1 -> Mixed, incl. Base-excision repair, and Lymphocyte antigen 6 complex locus protein G6c
RPS11, F6ZKQ8_HORSE, F6ZF09_HORSE, RPS10, RPS3A, RPS19, RPS4X, RPS29, RPS3, RPS13, RPS8, RPS18, RPS28, RPS15A, RPS9, RPS25, FAU, RPS26, RPS14, RPS17, LOC111771821, RPS12, RPS27, ENSECAP00000028015, ENSECAP00000029452, ENSECAP00000031221, ENSECAP00000037174, RPS7, ENSECAP00000039190, RPS21, ENSECAP00000044074, LOC100629856, RPS24, RPS2 -> Cytosolic small ribosomal subunit
UNC5CL, OR6K6, LOC100066894, ENKD1, HAP1, PLXDC1, DRD1, F7DVC9_HORSE, LOC100066370, F7B576_HORSE, LY6G6E, LY6G6D, LOC100066399, SLAIN1, DDR1, CALY, LOC100058417, ENSECAP00000030233, ENSECAP00000030339, ENSECAP00000039361, LY6G6C, SPINK14, ENSECAP00000051691, ENSECAP00000053690 -> Mostly uncharacterized, incl. Lymphocyte antigen 6 complex locus protein G6c, and Galactoside binding
UNC5CL, OR6K6, LOC100066894, ENKD1, HAP1, PLXDC1, DRD1, LOC100066370, F7B576_HORSE, LY6G6E, LY6G6D, LOC100066399, SLAIN1, DDR1, CALY, LOC100058417, ENSECAP00000030233, LY6G6C, SPINK14 -> Mixed, incl. Lymphocyte antigen 6 complex locus protein G6c, and Galactoside binding
UNC5CL, OR6K6, LOC100066894, ENKD1, HAP1, DRD1, F7B576_HORSE, SLAIN1, DDR1, CALY, LOC100058417 -> Mostly uncharacterized, incl. Enkurin domain, and SLAIN motif-containing family
LOC100066894, ENKD1, DRD1, F7B576_HORSE, CALY, LOC100058417 -> Mixed, incl. Enkurin domain, and Dopamine neurotransmitter receptor activity, coupled via Gs
UNC5CL, OR6K6, HAP1, SLAIN1, DDR1 -> Mixed, incl. SLAIN motif-containing family, and Smooth muscle cell-matrix adhesion
RPS11, RPS10, RPS3A, RPS19, RPS4X, RPS29, RPS3, RPS13, RPS8, RPS18, RPS28, RPS15A, RPS9, RPS25, RPS26, RPS14, RPS17, RPS12, RPS27, ENSECAP00000029452, ENSECAP00000031221, ENSECAP00000037174, RPS7, ENSECAP00000039190, RPS21, RPS24, RPS2 -> Cytosolic small ribosomal subunit
PLXDC1, LOC100066370, LOC100066399, ENSECAP00000030233, LY6G6C -> Lymphocyte antigen 6 complex locus protein G6c, and Plexin domain-containing protein
CES5A, F7BHW7_HORSE, POLM, LRRN3, ENSECAP00000023293, ENSECAP00000024438, RNF175, EXD3, ENSECAP00000028212, DBF4B, ENSECAP00000034240, ENSECAP00000034964, ENSECAP00000035252, ENSECAP00000035365, ENSECAP00000039655, ENSECAP00000041905, ENSECAP00000042572, ENSECAP00000042596, ENSECAP00000043213, ENSECAP00000043228, ENSECAP00000044308, LCNL1 -> Base-excision repair, and DNA polymerase X family
CES5A, POLM, LRRN3, ENSECAP00000023293, RNF175, EXD3, ENSECAP00000028212, DBF4B, ENSECAP00000034240, ENSECAP00000035252, ENSECAP00000035365, ENSECAP00000041905, ENSECAP00000042572, ENSECAP00000042596, ENSECAP00000043213, ENSECAP00000043228, LCNL1 -> Base-excision repair, and DNA polymerase X family
CES5A, POLM, LRRN3, RNF175, EXD3, DBF4B, ENSECAP00000035252, ENSECAP00000035365, ENSECAP00000041905, ENSECAP00000042596, ENSECAP00000043228, LCNL1 -> Mostly uncharacterized, incl. DNA polymerase X family, and DBF-type zinc finger superfamily
CES5A, POLM, LRRN3, RNF175, EXD3, DBF4B, LCNL1 -> Mixed, incl. DNA polymerase X family, and DBF-type zinc finger superfamily
RPS11, RPS10, RPS19, RPS29, RPS3, RPS13, RPS8, RPS18, RPS28, RPS15A, RPS9, RPS25, RPS26, RPS14, RPS12, ENSECAP00000029452, ENSECAP00000031221, ENSECAP00000037174, RPS7, ENSECAP00000039190, RPS24, RPS2 -> Cytosolic small ribosomal subunit
RPS11, RPS10, RPS19, RPS29, RPS3, RPS13, RPS8, RPS15A, RPS9, RPS26, RPS14, ENSECAP00000029452, RPS7, RPS24, RPS2 -> Cytosolic small ribosomal subunit, and Response to TNF agonist
TMEM79, MMP28, SMIM15, LOC100053236, MAP4K2, CCDC15, C1H15orf41, OXLD1, CCDC28A, CDAN1, PAQR3, TMEM256, ATPAF1, ATPAF2, RELL2, F6T7R6_HORSE, FMC1, DUSP19, TMEM159, PRDM15, LOC100629760, ENSECAP00000035079, TMEM61, ST6GALNAC2, ENSECAP00000044453, LOC100629180, ENSECAP00000046664 -> Mixed, incl. Small integral membrane protein 15, and Proton-transporting ATP synthase complex assembly
LOC100053236, CCDC15, C1H15orf41, OXLD1, CCDC28A, PAQR3, TMEM256, ATPAF1, ATPAF2, RELL2, FMC1, DUSP19, TMEM159, ENSECAP00000035079, TMEM61, ENSECAP00000044453, ENSECAP00000046664 -> Mixed, incl. Proton-transporting ATP synthase complex assembly, and Oxidoreductase-like, N-terminal
CCDC15, ATPAF1, ATPAF2, RELL2, TMEM61, ENSECAP00000044453 -> Mixed, incl. Proton-transporting ATP synthase complex assembly, and TNF receptor family, RELT
RPS19, RPS8, RPS9, RPS26, ENSECAP00000029452, RPS7, RPS24 -> Mixed, incl. Ribosomal protein S4/S9, and Ribosomal protein S8e/ribosomal biogenesis NSA2
CCDC28A, PAQR3, TMEM256, DUSP19, TMEM159 -> Mixed, incl. Coiled-coil domain-containing protein 28, and Haemolysin-III related
TMEM79, MMP28, SMIM15, MAP4K2, CDAN1, F6T7R6_HORSE, PRDM15, LOC100629760, ST6GALNAC2, LOC100629180 -> Mixed, incl. Small integral membrane protein 15, and Protein sialylation
SMIM15, CDAN1, PRDM15, LOC100629760, LOC100629180 -> Small integral membrane protein 15, and Regulation of stem cell division
TMEM79, MMP28, MAP4K2, F6T7R6_HORSE, ST6GALNAC2 -> Protein sialylation, and Negative regulation of macrophage chemotaxis
F7D7Y0_HORSE, LOC100147227, LOC100072007, F6ZKV0_HORSE, ICOSLG, ZNF527, LRRC53, TRPS1, LOC100062625, C3H4orf50, TDRD10, SHE, LOC100066535, C17orf113, PRR36, LOC106781093, LOC111771955, LOC102149887, REELD1, RNF227, SMIM32, OR51G1, ENSECAP00000033940, LOC102149074, LOC100058512, LCOR, ENSECAP00000046389, ENSECAP00000046803, PERCC1, PPDPF, FAM217B, VSIG10L2, ENSECAP00000052482 -> Mostly uncharacterized, incl. Differentiation and proliferation regulator, and FAM47 family
LOC100072007, ZNF527, LRRC53, TRPS1, C3H4orf50, TDRD10, SHE, LOC100066535, C17orf113, LOC106781093, LOC111771955, REELD1, RNF227, SMIM32, OR51G1, ENSECAP00000033940, LOC102149074, LOC100058512, LCOR, ENSECAP00000046389, PERCC1, FAM217B, VSIG10L2, ENSECAP00000052482 -> Mostly uncharacterized, incl. FAM217 family, and Transcription factor TRPS1
ZNF527, LRRC53, TRPS1, TDRD10, SHE, LOC100066535, C17orf113, REELD1, RNF227, SMIM32, LOC102149074, LCOR, ENSECAP00000052482 -> Mostly uncharacterized, incl. Transcription factor TRPS1, and Protein of unknown function DUF4553
ZNF527, LRRC53, TRPS1, C17orf113, REELD1, LCOR -> Mixed, incl. Transcription factor TRPS1, and Protein of unknown function DUF4553
C3H4orf50, LOC111771955, ENSECAP00000046389, PERCC1, VSIG10L2 -> Mixed, incl. Signal transduction by L1, and Enteroendocrine cell differentiation
ICOSLG, LOC100062625, PRR36, LOC102149887, PPDPF -> Differentiation and proliferation regulator, and Domain of unknown function (DUF4596)
C20H6orf201, TEX33, LOC100630426, F6VD59_HORSE, LOC100067995, LOC100067132, C11H17orf50, FAM71C, TMEM202, FAM71B, MORN3, LOC111770098, LOC100072601, MORN5, F7E4F0_HORSE, FAM71E1, FAM71A, LOC102148671, LOC102150986, LOC100629521, CCER1, ENSECAP00000031454, LOC102148797, ENSECAP00000032004, LOC100059596, LOC100066954, C17orf98, C15H2orf73, LOC100060718, FAM205C, LOC111772192 -> Mixed, incl. Domain of unknown function DUF4599, and Protein of unknown function (DUF3699)
C20H6orf201, TEX33, LOC100630426, FAM71C, TMEM202, FAM71B, MORN3, MORN5, FAM71E1, FAM71A, LOC100629521, CCER1, ENSECAP00000031454, LOC102148797, ENSECAP00000032004, LOC100066954, C17orf98, C15H2orf73, LOC100060718, FAM205C, LOC111772192 -> Mixed, incl. Protein of unknown function (DUF3699) , and Domain of unknown function DUF4599
C20H6orf201, TEX33, LOC100630426, FAM71C, FAM71B, MORN3, MORN5, FAM71E1, FAM71A, CCER1, LOC102148797, C17orf98, C15H2orf73, LOC100060718 -> Mixed, incl. Protein of unknown function (DUF3699) , and Possible plasma membrane-binding motif in junctophilins, PIP-5-kinases and protein kinases.
TEX33, FAM71B, MORN3, MORN5, CCER1 -> Possible plasma membrane-binding motif in junctophilins, PIP-5-kinases and protein kinases., and Protein of unknown function (DUF3699)
